# C5-Branched dibasic acid metabolism - Tenacibaculum singaporense
KEGG pathway tsig00660
Organism: Tenacibaculum singaporense (Prokaryotes > Bacteria > Bacteroidota > Tenacibaculum)
Projected from a reference pathway through KEGG orthologs, so not all of it need apply to this organism.
Class: Metabolism > Carbohydrate metabolism

## Isoleucine biosynthesis, pyruvate => 2-oxobutanoate (module M00535, partly present)
Step 1: Pyruvate => (R)-2-Methylmalate. Reaction R07399. No gene is listed for this step.
Step 2: (R)-2-Methylmalate <=> 2-Methylmaleate. (R)-2-Methylmalate <=> 2-Methylmaleate + H2O (R03896, EC 4.2.1.35). Catalysed by 3-isopropylmalate/(R)-2-methylmalate dehydratase large subunit: leuC (D6T69_11235); 3-isopropylmalate/(R)-2-methylmalate dehydratase small subunit: leuD (D6T69_11230).
Step 3: 2-Methylmaleate <=> D-erythro-3-Methylmalate. 2-Methylmaleate + H2O <=> D-erythro-3-Methylmalate (R03898, EC 4.2.1.35). Catalysed by 3-isopropylmalate/(R)-2-methylmalate dehydratase large subunit: leuC; 3-isopropylmalate/(R)-2-methylmalate dehydratase small subunit: leuD.
Step 4: D-erythro-3-Methylmalate <=> 2-Oxobutanoate. 2-Oxobutanoate + CO2 + NADH + H+ <=> D-erythro-3-Methylmalate + NAD+ (R00994, EC 1.1.1.85). Catalysed by 3-isopropylmalate dehydrogenase: leuB (D6T69_11225).

## Further reactions
- Pyruvate => (S)-2-Acetolactate. (S)-2-Acetolactate + CO2 <=> 2 Pyruvate (R00226, EC 2.2.1.6). Catalysed by acetolactate synthase I/II/III large subunit: ilvB (D6T69_11125); acetolactate synthase I/III small subunit: ilvN (D6T69_11120).
- Itaconate <=> Itaconyl-CoA. ATP + Itaconate + CoA <=> ADP + Orthophosphate + Itaconyl-CoA (R02404, EC 6.2.1.5). Catalysed by succinyl-CoA synthetase alpha subunit: sucD (D6T69_09570); succinyl-CoA synthetase beta subunit: D6T69_12905.
